Lipopolysaccharide Biosynthesis / Recycling in Humibacter albus DSM 18994
Subsystem of EMBL GEMs Humibacter albus DSM 18994, a genome-scale metabolic model of Humibacter albus DSM 18994. It holds 43 reactions and 10 genes.
The model file names no subsystems; reactions are grouped by the subsystem or pathway that their identifiers have in BiGG, VMH, KEGG or MetaCyc, so a group may be only a fragment of its pathway.

1. 3-deoxy -D-manno-octulosonic -acid 8-phosphate synthase (KDOPS), EC 2.5.1.55
   D-Arabinose 5-phosphate + H2O + Phosphoenolpyruvate -> 3-Deoxy-D-manno-octulosonate 8-phosphate + Phosphate  (cytosol)

2. 3-deoxy-manno-octulosonate-8-phosphatase (KDOPP), EC 3.1.3.45
   H2O + 3-Deoxy-D-manno-octulosonate 8-phosphate -> 3-Deoxy-D-manno-2-octulosonate + Phosphate  (cytosol)
   Genes: WP_033372050.1

3. 3-deoxy-manno-octulosonate cytidylyltransferase (KDOCT2), EC 2.7.7.38
   CTP + 3-Deoxy-D-manno-2-octulosonate -> CMP-3-deoxy-D-manno-octulosonate + Diphosphate  (cytosol)
   Genes: WP_084486067.1

4. 3-deoxy-D-manno-octulosonic acid transferase (MOAT), EC 2.4.99.12
   CMP-3-deoxy-D-manno-octulosonate + 2,3,2'3'-Tetrakis(beta-hydroxymyristoyl)-D-glucosaminyl-1,6-beta-D-glucosamine 1,4'-bisphosphate -> CMP + H+ + KDO-lipid IV(A)  (cytosol)

5. 3-deoxy-D-manno-octulosonic acid transferase (MOAT2), EC 2.4.99.13
   CMP-3-deoxy-D-manno-octulosonate + KDO-lipid IV(A) -> CMP + H+ + KDO(2)-lipid IV(A)  (cytosol)

6. Endotoxin Synthesis (lauroyl transferase) (EDTXS1), EC 2.3.1.241
   Dodecanoyl-ACP (n-C12:0ACP) + KDO(2)-lipid IV(A) -> Acyl carrier protein + KDO(2)-lipid IV(A) with laurate  (cytosol)

7. UDP-N-acetylglucosamine acyltransferase (UAGAAT), EC 2.3.1.129
   (R)-3-Hydroxytetradecanoyl-[acyl-carrier protein] + UDP-N-acetyl-D-glucosamine <-> Acyl carrier protein + UDP-3-O-(3-hydroxytetradecanoyl)-N-acetylglucosamine  (cytosol)

8. UDP-3-O-acetylglucosamine deacetylase (UHGADA), EC 3.5.1.108
   H2O + UDP-3-O-(3-hydroxytetradecanoyl)-N-acetylglucosamine -> Acetate + UDP-3-O-(3-hydroxytetradecanoyl)-D-glucosamine  (cytosol)

9. UDP-3-O-(3-hydroxymyristoyl)glucosamine acyltransferase (U23GAAT), EC 2.3.1.191
   (R)-3-Hydroxytetradecanoyl-[acyl-carrier protein] + UDP-3-O-(3-hydroxytetradecanoyl)-D-glucosamine -> Acyl carrier protein + H+ + UDP-2,3-bis(3-hydroxytetradecanoyl)glucosamine  (cytosol)

10. Lipid A disaccaride synthase (LPADSS), EC 2.4.1.182
   2,3-Bis(3-hydroxytetradecanoyl)-beta-D-glucosaminyl 1-phosphate + UDP-2,3-bis(3-hydroxytetradecanoyl)glucosamine -> H+ + Lipid A Disaccharide + UDP  (cytosol)

11. Tetraacyldisaccharide 4'kinase (TDSK), EC 2.7.1.130
   ATP + Lipid A Disaccharide -> ADP + H+ + 2,3,2'3'-Tetrakis(beta-hydroxymyristoyl)-D-glucosaminyl-1,6-beta-D-glucosamine 1,4'-bisphosphate  (cytosol)

12. UDP-sugar hydrolase (USHD), EC 3.6.1.54
   H2O + UDP-2,3-bis(3-hydroxytetradecanoyl)glucosamine -> 2 H+ + 2,3-Bis(3-hydroxytetradecanoyl)-beta-D-glucosaminyl 1-phosphate + UMP  (cytosol)

13. Endotoxin Synthesis (myristoyl transferase) (EDTXS2), EC 2.3.1.243
   KDO(2)-lipid IV(A) with laurate + Myristoyl-ACP (n-C14:0ACP) -> Acyl carrier protein + KDO(2)-lipid (A)  (cytosol)

14. Heptosyltransferase I (LPS core synthesis) (HEPT1), EC 2.4
   ADP-L-glycero-D-manno-heptose + KDO(2)-lipid (A) -> ADP + H+ + Heptosyl-kdo2-lipidA  (cytosol)

15. Heptosyltransferase II (LPS core synthesis) (HEPT2), EC 2
   ADP-L-glycero-D-manno-heptose + Heptosyl-kdo2-lipidA -> ADP + H+ + Heptosyl-heptosyl-kdo2-lipidA  (cytosol)
   Genes: WP_022899954.1

16. LPS heptose kinase I (LPS core synthesis) (HEPK1)
   ATP + Heptosyl-heptosyl-kdo2-lipidA -> ADP + H+ + Phospho-heptosyl-heptosyl-kdo2-lipidA  (cytosol)

17. Heptosyltransferase III (LPS core synthesis) (HEPT3)
   ADP-L-glycero-D-manno-heptose + Phospho-heptosyl-heptosyl-kdo2-lipidA -> ADP + H+ + Heptosyl-phospho-heptosyl-heptosyl-kdo2-lipidA  (cytosol)

18. LPS heptose kinase II (LPS core synthesis) (HEPK2)
   ATP + Heptosyl-phospho-heptosyl-heptosyl-kdo2-lipidA -> ADP + H+ + Phospho-heptosyl-phospho-heptosyl-heptosyl-kdo2-lipidA  (cytosol)

19. 3-deoxy-D-manno-octulosonic acid transferase III (LPS core biosynthesis) (MOAT3C)
   CMP-3-deoxy-D-manno-octulosonate + Phospho-heptosyl-phospho-heptosyl-heptosyl-kdo2-lipidA -> CMP + H+ + Kdo-phospho-heptosyl-phospho-heptosyl-heptosyl-kdo2-lipidA  (cytosol)

20. Rhamnosyltransferase I (LPS core biosynthesis) (RHAT1)
   DTDP-L-rhamnose + Kdo-phospho-heptosyl-phospho-heptosyl-heptosyl-kdo2-lipidA -> DTDP + H+ + Inner core oligosaccharide lipid A (E coli)  (cytosol)

21. Glucosyltransferase I (LPS core synthesis) (GLCTR1)
   Inner core oligosaccharide lipid A (E coli) + UDPglucose -> Glucosyl-inner core oligosaccharide lipid A + H+ + UDP  (cytosol)
   Genes: WP_022900943.1

22. Galactosyltransferase I (LPS core synthesis) (GALT1)
   Glucosyl-inner core oligosaccharide lipid A + UDPglucose -> Galactosyl-glucosyl-inner core oligosaccharide lipid A + H+ + UDP  (cytosol)

23. Glucosyltransferase II (LPS core synthesis) (GLCTR2)
   Galactosyl-glucosyl-inner core oligosaccharide lipid A + UDPglucose -> Glucosyl-galactosyl-glucosyl-inner core oligosaccharide lipid A + H+ + UDP  (cytosol)

24. Glucosyltransferase III (LPS core synthesis) (GLCTR3)
   Glucosyl-galactosyl-glucosyl-inner core oligosaccharide lipid A + UDPglucose -> Glucosyl-glucosyl-galactosyl-glucosyl-inner core oligosaccharide lipid A + H+ + UDP  (cytosol)

25. Heptosyltransferase IV (LPS core synthesis) (HEPT4), EC 2.4.1.56
   ADP-L-glycero-D-manno-heptose + Glucosyl-glucosyl-galactosyl-glucosyl-inner core oligosaccharide lipid A -> ADP + Core oligosaccharide lipid A + H+  (cytosol)

26. Core oligosaccharide lipid A transport via ABC system (periplasm) (COLIPAabcpp)
   ATP [cytosol] + Core oligosaccharide lipid A [cytosol] + H2O [cytosol] -> ADP [cytosol] + H+ [cytosol] + Phosphate [cytosol] + Core oligosaccharide lipid A [periplasm]
   Genes: WP_022900584.1 or WP_084485769.1

27. Core oligosaccharide lipid A transport via vector (periplasm to extracellular) (COLIPAtex)
   Core oligosaccharide lipid A [periplasm] -> Core oligosaccharide lipid A [extracellular space]

28. O16 anitgen (x4) ligase (periplasm) (O16A4Lpp)
   Core oligosaccharide lipid A + (O16 antigen)x4 undecaprenyl diphosphate -> H+ + (O16 antigen)x4 core oligosaccharide lipid A + Undecaprenyl diphosphate  (periplasm)

29. O16 antigen (x4) core oligosaccharide lipid A transport (periplasm to extracellular) (O16A4COLIPAtex)
   (O16 antigen)x4 core oligosaccharide lipid A [periplasm] -> (O16 antigen)x4 core oligosaccharide lipid A [extracellular space]

30. Rhamanosyl-N-acetylglucosamyl-undecaprenyl diphosphate O-acetyltransferase (LPS O16 antigen biosynthesis) (O16AT)
   Acetyl-CoA + Rhamanosyl-N-acetylglucosamyl-undecaprenyl diphosphate -> O-acetyl-rhamanosyl-N-acetylglucosamyl-undecaprenyl diphosphate + Coenzyme A  (cytosol)

31. Glucosyltransferase I (LPS O16 antigen biosynthesis) (O16GLCT1)
   O-acetyl-rhamanosyl-N-acetylglucosamyl-undecaprenyl diphosphate + UDPglucose -> Glucosyl-O-acetyl-rhamanosyl-N-acetylglucosamyl-undecaprenyl diphosphate + H+ + UDP  (cytosol)

32. Galactofuranosyltransferase (LPS O16 antigen biosynthesis) (O16GALFT)
   Glucosyl-O-acetyl-rhamanosyl-N-acetylglucosamyl-undecaprenyl diphosphate + UDP-D-galacto-1,4-furanose -> Galactofuranosyl-glucosyl-O-acetyl-rhamanosyl-N-acetylglucosamyl-undecaprenyl diphosphate + H+ + UDP  (cytosol)

33. Glucosyltransferase II (LPS O16 antigen biosynthesis) (O16GLCT2)
   Galactofuranosyl-glucosyl-O-acetyl-rhamanosyl-N-acetylglucosamyl-undecaprenyl diphosphate + UDPglucose -> H+ + O16 antigen undecaprenyl diphosphate + UDP  (cytosol)

34. O16 antigen (flippase, cytoplasm to periplasm) (O16AUNDtpp)
   O16 antigen undecaprenyl diphosphate [cytosol] -> O16 antigen undecaprenyl diphosphate [periplasm]

35. O16 antigen polymerase (periplasm) (O16AP1pp)
   2 O16 antigen undecaprenyl diphosphate -> H+ + (O16 antigen)x2 undecaprenyl diphosphate + Undecaprenyl diphosphate  (periplasm)

36. O16 antigen polymerase (periplasm) (O16AP2pp)
   (O16 antigen)x2 undecaprenyl diphosphate + O16 antigen undecaprenyl diphosphate -> H+ + (O16 antigen)x3 undecaprenyl diphosphate + Undecaprenyl diphosphate  (periplasm)

37. O16 antigen polymerase (periplasm) (O16AP3pp)
   (O16 antigen)x3 undecaprenyl diphosphate + O16 antigen undecaprenyl diphosphate -> H+ + (O16 antigen)x4 undecaprenyl diphosphate + Undecaprenyl diphosphate  (periplasm)

38. Sedoheptulose 7-phosphate isomerase (S7PI), EC 5.3.1.28
   Sedoheptulose 7-phosphate -> D-Glycero-D-manno-heptose 7-phosphate  (cytosol)
   Genes: WP_022900535.1 or WP_051143088.1

39. D-glycero-D-manno-heptose 7-phosphate kinase (GMHEPK)
   ATP + D-Glycero-D-manno-heptose 7-phosphate -> ADP + D-Glycero-D-manno-heptose 1,7-bisphosphate + H+  (cytosol)
   Genes: WP_022899952.1

40. D-glycero-D-manno-heptose 1,7-bisphosphate phosphatase (GMHEPPA)
   D-Glycero-D-manno-heptose 1,7-bisphosphate + H2O -> D-Glycero-D-manno-heptose 1-phosphate + Phosphate  (cytosol)
   Genes: WP_084485663.1

41. D-glycero-D-manno-hepose 1-phosphate adenyltransferase (GMHEPAT), EC 2.7.7.70
   ATP + D-Glycero-D-manno-heptose 1-phosphate + H+ -> ADP-D-glycero-D-manno-heptose + Diphosphate  (cytosol)
   Genes: WP_022899952.1

42. ADP-D-glycero-D-manno-heptose epimerase (AGMHE), EC 5.1.3.20
   ADP-D-glycero-D-manno-heptose -> ADP-L-glycero-D-manno-heptose  (cytosol)

43. Undecaprenyl phosphate transport (cytoplasm to periplasm) (UDCPPtppi)
   Undecaprenyl phosphate [periplasm] -> Undecaprenyl phosphate [cytosol]